Riboflavin biosynthesis in Spirochaeta lutea

Class: Cofactor biosynthesis. Proteins placed by automatic annotation (unreviewed entries).

Sub-pathway: 5-amino-6-(D-ribitylamino)uracil from GTP
Step 1 of 4: GTP cyclohydrolase II (EC 3.5.4.25). Genes: ribA (DC28_05060, A0A098R0D7)
  GTP + 4 H2O = 2,5-diamino-6-hydroxy-4-(5-phosphoribosylamino)-pyrimidine + formate + 2 phosphate + 3 H(+) [RHEA:23704]

Sub-pathway: riboflavin from 2-hydroxy-3-oxobutyl phosphate and 5-amino-6-(D-ribitylamino)uracil
Step 1 of 2: 6,7-dimethyl-8-ribityllumazine synthase (EC 2.5.1.78). Genes: ribH (DC28_11320, A0A098QY39)
  (2S)-2-hydroxy-3-oxobutyl phosphate + 5-amino-6-(D-ribitylamino)uracil = 6,7-dimethyl-8-(1-D-ribityl)lumazine + phosphate + 2 H2O + H(+) [RHEA:26152]

Not placed at a step:
Other members. Genes: DC28_11335 (A0A098QUM4)
